Pyrimidine biosynthesis in Aliivibrio fischeri ES114

Genome GCF_000011805.1 (Gammaproteobacteria); 9 of 10 orthologous groups present.

- PyrB, Asparta (COG0540; Hte carbamoyltransferase, catalytic subunit): VF_RS02025 (WP_011261196.1, 309 aa)
- PyrC, Dihydroorotase (COG0418; EC 3.5.2.3): VF_RS15510 (WP_011263286.1, 342 aa)
  (S)-dihydroorotate + H2O = N-carbamoyl-L-aspartate + H(+)
- PyrD, Dihydroorotate dehydrogenase (COG0167; EC 1.3.5.2): VF_RS06650 (WP_011261892.1, 336 aa)
  (S)-dihydroorotate + a quinone = orotate + a quinol
- PyrE, Orotate phosphoribosyltransferase (COG0461; EC 2.4.2.10): VF_RS00555 (WP_005417014.1, 213 aa)
  orotidine 5'-phosphate + diphosphate = orotate + 5-phospho-alpha-D-ribose 1-diphosphate
- PyrF, Orotidine-5'-phosphate decarboxylase (COG0284; EC 4.1.1.23): VF_RS09135 (WP_005420156.1, 234 aa)
  orotidine 5'-phosphate + H(+) = UMP + CO2
- Adk, Adenylate kinase (COG0563; EC 2.7.4.3): VF_RS04165 (WP_005418249.1, 214 aa)
  AMP + ATP = 2 ADP
- PyrH, Uridylate kinase (COG0528; EC 2.7.4.22): VF_RS10145 (WP_011262433.1, 243 aa)
  UMP + ATP = UDP + ADP
- Ndk, Nucleoside diphosphate kinase (COG0105; EC 2.7.4.6): VF_RS03250 (WP_005417926.1, 144 aa)
  (1) a ribonucleoside 5'-diphosphate + ATP = a ribonucleoside 5'-triphosphate + ADP. (2) a 2'-deoxyribonucleoside 5'-diphosphate + ATP = a 2'-deoxyribonucleoside 5'-triphosphate + ADP
- PyrG, CTP synthase (UTP-ammonia lyase) (COG0504; EC 6.3.4.2): VF_RS10775 (WP_011262542.1, 546 aa)
  UTP + L-glutamine + ATP + H2O = CTP + L-glutamate + ADP + phosphate + 2 H(+)
Not found in this genome: AllB (COG0044)
